MapMan bin: Secondary metabolism > terpenoids > carotenoid biosynthesis > apocarotenoids > class-CCD1 carotenoid cleavage dioxygenase
Species: Cucumis sativus L.
Database: MapMan bin assignment (PLAZA 5.0)
Identifier: 9.1.6.3.1
Parent bin: Secondary metabolism > terpenoids > carotenoid biosynthesis > apocarotenoids

Genes assigned to this bin (1):
- CsaV3_7G031010
